Pathway: Carbapenem biosynthesis - Mycetocola zhujimingii
KEGG pathway myl00332
Organism: Mycetocola zhujimingii (Prokaryotes > Bacteria > Actinomycetota > Mycetocola)
The steps and any description are KEGG's general ones. This genome's genes are matched to them by orthology.
Class: Metabolism > Biosynthesis of other secondary metabolites

[Reactions]
* L-Glutamate => L-Glutamyl 5-phosphate. ATP + L-Glutamate <=> ADP + L-Glutamyl 5-phosphate (R00239, EC 2.7.2.11). Catalysed by glutamate 5-kinase: proB (C3E77_08445).
* L-Glutamyl 5-phosphate => L-Glutamate 5-semialdehyde. L-Glutamate 5-semialdehyde + Orthophosphate + NADP+ <=> L-Glutamyl 5-phosphate + NADPH + H+ (R03313, EC 1.2.1.41). Catalysed by glutamate-5-semialdehyde dehydrogenase: C3E77_08440.
